Chromosomal and microsatellite instability in colorectal cancer
Rattus norvegicus pathway, WikiPathways WP4216
This pathway was inferred from Homo sapiens pathway WP4216.gpml (WP4216_r141103) with a 95.0% conversion rate.
Classified as: colorectal cancer pathway; altered DNA repair pathway; cancer pathway; colorectal cancer; epithelial cell; altered Wnt signaling pathway

CRC arises from the colorectal epithelium as a result of the accumulation of genetic alterations in defined oncogenes and tumour suppressor genes (TSG). Two major mechanisms of genomic instability have been identified in sporadic CRC progression. The first, known as chromosomal instability (CIN), results from a series of genetic changes that involve the activation of oncogenes such as K-ras and inactivation of TSG such as p53, DCC/Smad4, and APC. The second, known as  microsatellite instability (MSI), results from inactivation of the DNA mismatch repair genes MLH1 and/or MSH2 by hypermethylation of their promoter, and secondary mutation of genes with coding microsatellites, such as transforming growth factor receptor II (TGF-RII) and BAX. Hereditary syndromes have germline mutations in specific genes (mutation in the tumour suppressor gene APC on chromosome 5q in FAP, mutated DNA mismatch repair genes in HNPCC).

This pathway is based on information from KEGG.

The most common mutation in colon cancer is inactivation of APC. When APC does not have an inactivating mutation, frequently there are activating mutations in β-catenin. In order for cancer to develop, both alleles must be mutated. Mutations in APC or β-catenin must be followed by other mutations to become cancerous; however, in carriers of an APC inactivating mutations, the risk of colorectal cancer by age 40 is almost 100%.

The impact of KRAS mutations is heavily dependent on the order of mutations. Primary KRAS mutations generally lead to a self-limiting hyperplastic or borderline lesion, but if they occur after a previous APC mutation it often progresses to cancer. KRAS mutation is predictive of a very poor response to panitumumab and cetuximab therapy in colorectal cancer. Currently, the most reliable way to predict whether a colorectal cancer patient will respond to one of the EGFR-inhibiting drugs is to test for certain “activating” mutations in the gene that encodes KRAS, which occurs in 30%–50% of colorectal cancers. Studies show patients whose tumors express the mutated version of the KRAS gene will not respond to cetuximab or panitumumab. Source: Wikipedia.

DCC can be considered a conditional tumor suppressor gene as well as a conditional oncogene. When DCC is present and not activated by netrin it is proapoptotic, and represses tumor formation. When DCC is present and netrin-activated it promotes cell survival, acting as an oncoprotein. One of the most frequent genetic abnormalities that occur in advanced colorectal cancer is loss of heterozygosity (LOH) of DCC in region 18q21. Source: Wikipedia.

de Miranda et al suggest that TGFβ signaling remains active in some CRC cells with MSI mutations in the TGFBR2 gene, because the mutated gene still expresses a functional protein. 

Aberrant overexpression of cyclooxygenase-2 (COX-2) is thought to have an important role in development of CRC. The tumorigenic effects of COX-2 can be attributed to the production of PGE2; increased levels of PGE2 have been reported in colorectal adenomas as well as carcinomas. COX-2 and PGE2 regulate proliferation, survival, migration, and invasion in colorectal tumors. Source: Pino et al. Phosphorylation sites were added based on information from PhosphoSitePlus (R), www.phosphosite.org.

Proteins on this pathway have targeted assays available via the CPTAC Assay Portal.

Interactions:
- Ntn1 binds Dcc
- Dcc -> (Appl1, Casp9)
- (Appl1, Casp9) -> Casp3 [colorectal epithelial cell]
- Casp3 [colorectal epithelial cell] -> Suppressed apoptosis [colorectal epithelial cell] (dashed line)
- (Tgfb1, Tgfb2, Tgfb3) binds Tgfbr2
- Tgfbr1 {P at Thr200, P at Thr204} => (Smad2 {P at Ser465, P at Ser464}, Smad3 {P at Ser423, P at Ser425}, Smad4) (PMID 25736321)
- (Smad2 {P at Ser465, P at Ser464}, Smad3 {P at Ser423, P at Ser425}, Smad4) -> Loss of growth inhibitory effects of TGFb [nucleus]
- KRAS [colorectal epithelial cell] -> Ralgds [colorectal epithelial cell]
- KRAS [colorectal epithelial cell] -> PI3K [colorectal epithelial cell]
- KRAS [colorectal epithelial cell] -> (Araf, Raf1, Braf)
- Ralgds [colorectal epithelial cell] -> (Rala, Ralb)
- (Rala, Ralb) => Exoc2 [colorectal epithelial cell] (PMID 20420946)
- (Rala, Ralb) -> (Rac1, Rac2, Rac3, Rhoa)
- Exoc2 [colorectal epithelial cell] => Tbk1 [colorectal epithelial cell]
- Tbk1 [colorectal epithelial cell] -> Rel [colorectal epithelial cell]
- Rel [colorectal epithelial cell] => Cell-survival Inflammation [colorectal epithelial cell]
- (Rac1, Rac2, Rac3, Rhoa) -> (Mapk8, Mapk9, Mapk10)
- (Mapk8, Mapk9, Mapk10) => Survival [colorectal epithelial cell]
- PI3K [colorectal epithelial cell] -> (Akt1, Akt2, Akt3)
- (Akt1, Akt2, Akt3) -| (Casp9 {P at Ser196}, Bad {P at Ser134, P at Ser99})
- (Akt1, Akt2, Akt3) -> Gsk3b {P at Ser9} [colorectal epithelial cell]
- Gsk3b {P at Ser9} [colorectal epithelial cell] -> CTNNB1 {P at Thr41, P at Ser37, P at Ser33} [colorectal epithelial cell]
- CTNNB1 {P at Thr41, P at Ser37, P at Ser33} [colorectal epithelial cell] -> CTNNB1 [nucleus]
- (Araf, Raf1, Braf) -> Map2k1 {P at Ser218, P at Ser222} [colorectal epithelial cell]
- Map2k1 {P at Ser218, P at Ser222} [colorectal epithelial cell] -> (Mapk1 {P at Thr185, P at Tyr187}, MAPK3 {P at Thr202, P at Tyr204})
- (Mapk1 {P at Thr185, P at Tyr187}, MAPK3 {P at Thr202, P at Tyr204}) -> (Jun {P}, Fos {P at Thr232}, Myc {P at Ser62, P at Thr58})
- (Jun {P}, Fos {P at Thr232}, Myc {P at Ser62, P at Thr58}) drives transcription or translation of Ccnd1 [nucleus]
- Ccnd1 [nucleus] -> Proliferation [nucleus]
- Arachidonic acid [colorectal epithelial cell] -> PGH2 [colorectal epithelial cell] (catalysed by Ptgs2 [colorectal epithelial cell])
- PGH2 [colorectal epithelial cell] -> PGE2 [colorectal epithelial cell]
- PGE2 [colorectal epithelial cell] -> Proliferation, survival, migration, invasion [colorectal epithelial cell] (dashed line)
- Casp3 [colorectal epithelial cell] -> Dcc
- (Pmaip1, Bad, Bbc3, Bcl2l11) -| Bcl2 [colorectal epithelial cell]
- Bcl2 [colorectal epithelial cell] -| mitochondria
- mitochondria -> AC128290.1 (Cycsl2) [colorectal epithelial cell]
- AC095278.1 (Bax-ps2) [nucleus] -> mitochondria
- (Mlh1, Msh2) drives transcription or translation of (AC095278.1 (Bax-ps2), Tgfbr2, MSH3, Msh6)
- Tcf7:Tcf7l2:Tcf7l1:Lef1:CTNNB1 complex drives transcription or translation of (Birc5, Myc, Ccnd1)
- Birc5 [nucleus] -> Anti-apoptosis [nucleus]
- DNA damage [nucleus] -> Tp53 [nucleus]
- Tp53 [nucleus] drives transcription or translation of (Cdkn1a, Ddb2, Polk, Bak1, AC095278.1 (Bax-ps2), Gadd45a, Gadd45b, Gadd45g)
- Tgfbr2 [nucleus] -> Tgfbr2 (dashed line)
- Myc [nucleus] -> Proliferation [nucleus]

Genes and proteins (72): Araf, Tgfbr1, Smad2, Map2k1, Rala, Tcf7, Cdkn1a, Kras, Birc5, Ntn1, Cycsl2, Akt1, Casp3, Dcc, Tgfb1, Tp53, Mlh1, Casp9, Bax-ps2, Pmaip1, Tgfb2, Tgfb3, Tgfbr2, Smad3, Msh3, Msh6, Bcl2, Bad, Bbc3, Bcl2l11, Msh2, Tcf7l2, Tcf7l1, Lef1, Myc, Ccnd1, Gsk3b, Axin1, Axin2, Ralgds, Raf1, Braf, Akt2, Akt3, Ralb, Rac1, Rac2, Rac3, Rhoa, Mapk8, Mapk9, Mapk10, Mapk1, MAPK3, Jun, Fos, Appl1, Ddb2, Polk, Bak1, Gadd45a, Gadd45b, Gadd45g, Apc, Apc2, Csnk1a1, CTNNB1, Exoc2, Tbk1, Rel, Ptgs2, Smad4

Metabolites: Arachidonic acid, PGH2, PGE2

Linked pathways: Apoptosis; Wnt signaling; PI3K-Akt signaling; p53 signaling; TGF-beta signaling; MAPK signaling; Cell cycle
Diagram labels: Legend; Activating mutation; Inactivating mutation; Chromosomal instability (CIN) pathway; COX-2 pathway; Microsatellite instability (MSI) pathway; Defective apoptosis; Colorectal epithelial cell; Nucleus; Uncontrolled proliferation Increased survival Genomic instability
Literature for components:
- KRAS: PMID 19679400, 18316791
- Tp53: PMID 20420946
- Axin1: PMID 25236910
- Axin2: PMID 25236910
- Ptgs2: PMID 20420946
- Smad4: PMID 14715079, 12821112, 10479724, 8898652
References:
- Koyama M et al. (1999) Inactivation of both alleles of the DPC4/SMAD4 gene in advanced colorectal cancers: identification of seven novel somatic mutations in tumors from Japanese patients. Mutat Res. PMID 10479724
- Takagi Y et al. (1996) Somatic alterations of the DPC4 gene in human colorectal cancers in vivo. Gastroenterology. PMID 8898652
- Amado RG et al. (2008) Wild-type KRAS is required for panitumumab efficacy in patients with metastatic colorectal cancer. J Clin Oncol. PMID 18316791
- de Miranda NF et al. (2015) Transforming Growth Factor β Signaling in Colorectal Cancer Cells With Microsatellite Instability Despite Biallelic Mutations in TGFBR2. Gastroenterology. PMID 25736321
- Pino MS et al. (2010) The chromosomal instability pathway in colon cancer. Gastroenterology. PMID 20420946
- Neumann J et al. (2009) Frequency and type of KRAS mutations in routine diagnostic analysis of metastatic colorectal cancer. Pathol Res Pract. PMID 19679400
- Hornbeck PV et al. (2015) PhosphoSitePlus, 2014: mutations, PTMs and recalibrations. Nucleic Acids Res. PMID 25514926
- Miyaki M et al. (2003) Role of Smad4 (DPC4) inactivation in human cancer. Biochem Biophys Res Commun. PMID 12821112
- De Bosscher K et al. (2004) Molecular and functional consequences of Smad4 C-terminal missense mutations in colorectal tumour cells. Biochem J. PMID 14715079
- Mazzoni SM et al. (2014) AXIN1 and AXIN2 variants in gastrointestinal cancers. Cancer Lett. PMID 25236910